Organism: Vagococcus teuberi. Proteins placed by automatic annotation (unreviewed entries).

Sub-pathway: GMP from guanine
Step 1 of 1: hypoxanthine phosphoribosyltransferase (EC 2.4.2.8). Genes: BHY08_00425 (A0A1J0A3D8)
  IMP + diphosphate = hypoxanthine + 5-phospho-alpha-D-ribose 1-diphosphate [RHEA:17973]
  GMP + diphosphate = guanine + 5-phospho-alpha-D-ribose 1-diphosphate [RHEA:25424]

Pathway: GMP biosynthesis via salvage pathway (purine metabolism) in Vagococcus teuberi.
